MapMan bin: RNA homeostasis > post-transcriptional regulator activities > C3H-ZF-type post-transcriptional regulator activity > tandem-ZF-type RNA-binding activity
Species: Solanum tuberosum
Database: MapMan bin assignment (Mercator4 v7, UniTato)
Identifier: 16.6.1.9
Parent bin: RNA homeostasis > post-transcriptional regulator activities > C3H-ZF-type post-transcriptional regulator activity
Child terms with annotated genes: RNA homeostasis > post-transcriptional regulator activities > C3H-ZF-type post-transcriptional regulator activity > tandem-ZF-type RNA-binding activity > regulatory protein *(OXS2) (6); RNA homeostasis > post-transcriptional regulator activities > C3H-ZF-type post-transcriptional regulator activity > tandem-ZF-type RNA-binding activity > regulatory protein *(TZF1/2/3) (2); RNA homeostasis > post-transcriptional regulator activities > C3H-ZF-type post-transcriptional regulator activity > tandem-ZF-type RNA-binding activity > regulatory protein *(TZF4/5) (1); RNA homeostasis > post-transcriptional regulator activities > C3H-ZF-type post-transcriptional regulator activity > tandem-ZF-type RNA-binding activity > regulatory protein *(TZF6) (1)

RNA homeostasis > post-transcriptional regulator activities > C3H-ZF-type post-transcriptional regulator activity > tandem-ZF-type RNA-binding activity > regulatory protein *(OXS2) (6):
Soltu.DM.01G027470, Soltu.DM.03G009730, Soltu.DM.05G022590, Soltu.DM.06G032320, Soltu.DM.10G027120, Soltu.DM.10G028350

RNA homeostasis > post-transcriptional regulator activities > C3H-ZF-type post-transcriptional regulator activity > tandem-ZF-type RNA-binding activity > regulatory protein *(TZF1/2/3) (2):
- Soltu.DM.08G014110
- Soltu.DM.12G025630

RNA homeostasis > post-transcriptional regulator activities > C3H-ZF-type post-transcriptional regulator activity > tandem-ZF-type RNA-binding activity > regulatory protein *(TZF4/5) (1):
Soltu.DM.07G020080

RNA homeostasis > post-transcriptional regulator activities > C3H-ZF-type post-transcriptional regulator activity > tandem-ZF-type RNA-binding activity > regulatory protein *(TZF6) (1):
Soltu.DM.05G022090
